# Cytoskeleton organisation > actin and tubulin folding > post-CCT Tubulin folding pathway > TFC tubulin folding cofactors

Organism: Setaria italica
Source: MapMan bin assignment (PLAZA 5.0)

Cytoskeleton organisation > actin and tubulin folding > post-CCT Tubulin folding pathway > TFC tubulin folding cofactors > cofactor (TFC-A) (2):
- Seita.1G365100
- Seita.9G575400

Cytoskeleton organisation > actin and tubulin folding > post-CCT Tubulin folding pathway > TFC tubulin folding cofactors > cofactor (TFC-B) (1):
- Seita.3G002000

Cytoskeleton organisation > actin and tubulin folding > post-CCT Tubulin folding pathway > TFC tubulin folding cofactors > cofactor (TFC-C) (2):
- Seita.1G193900
- Seita.1G194300

Cytoskeleton organisation > actin and tubulin folding > post-CCT Tubulin folding pathway > TFC tubulin folding cofactors > cofactor (TFC-D) (1):
Seita.9G197000

Cytoskeleton organisation > actin and tubulin folding > post-CCT Tubulin folding pathway > TFC tubulin folding cofactors > cofactor (TFC-E) (1):
Seita.3G070300

Identifier: 20.3.3.1
Parent bin: Cytoskeleton organisation > actin and tubulin folding > post-CCT Tubulin folding pathway
Child terms with annotated genes: Cytoskeleton organisation > actin and tubulin folding > post-CCT Tubulin folding pathway > TFC tubulin folding cofactors > cofactor (TFC-A) (2); Cytoskeleton organisation > actin and tubulin folding > post-CCT Tubulin folding pathway > TFC tubulin folding cofactors > cofactor (TFC-B) (1); Cytoskeleton organisation > actin and tubulin folding > post-CCT Tubulin folding pathway > TFC tubulin folding cofactors > cofactor (TFC-C) (2); Cytoskeleton organisation > actin and tubulin folding > post-CCT Tubulin folding pathway > TFC tubulin folding cofactors > cofactor (TFC-D) (1); Cytoskeleton organisation > actin and tubulin folding > post-CCT Tubulin folding pathway > TFC tubulin folding cofactors > cofactor (TFC-E) (1)
